Organism: Zea mays CML52
Source: MaizeGDB_E2P2_CML52 E2P2 pathway table (computationally predicted pathway/genome database)

Reactions in order:
1. S-adenosyl-L-methionine + a phosphatidylethanolamine => a phosphatidyl-N-methylethanolamine + S-adenosyl-L-homocysteine + H+ (EC 2.1.1.17)
   enzyme: phosphatidylethanolamine N-methyltransferase, encoded by Zm00019ab108520, Zm00019ab184580, Zm00019ab319220
2. S-adenosyl-L-methionine + a phosphatidyl-N-methylethanolamine => a phosphatidyl-N-dimethylethanolamine + H+ + S-adenosyl-L-homocysteine (EC 2.1.1.71)
   enzyme: phosphatidyl-N-methylethanolamine N-methyltransferase, encoded by Zm00019ab174430
3. S-adenosyl-L-methionine + a phosphatidyl-N-dimethylethanolamine => a phosphatidylcholine + S-adenosyl-L-homocysteine + H+ (EC 2.1.1.71)
   enzyme: phosphatidyl-N-methylethanolamine N-methyltransferase, encoded by Zm00019ab174430

Genes (4): Zm00019ab108520, Zm00019ab184580, Zm00019ab319220, Zm00019ab174430

This is the pathway phosphatidylcholine biosynthesis V

Identifier: PWY-6825
Pathway class: Phosphatidylcholine Biosynthesis
Linked pathways: a phosphatidylethanolamine -> phosphatidylserine and phosphatidylethanolamine biosynthesis I
Evidence in the reference record: computational
